Monobactam biosynthesis - Planococcus shenhongbingii
KEGG pathway pshe00261
Organism: Planococcus shenhongbingii (Prokaryotes > Bacteria > Bacilli > Planococcus)
Genes are placed on KEGG's reference pathway by orthology. The organism may not use every step.
Only part of this genome's gene assignments is listed here.
Class: Metabolism > Biosynthesis of other secondary metabolites

[Reactions]
L-Aspartate => 4-Phospho-L-aspartate. ATP + L-Aspartate <=> ADP + 4-Phospho-L-aspartate (R00480, EC 2.7.2.4). Catalysed by aspartate kinase: QWY16_07485, QWY16_14165.
Pyruvate + L-Aspartate 4-semialdehyde => (2S,4S)-4-Hydroxy-2,3,4,5-tetrahydrodipicolinate. L-Aspartate 4-semialdehyde + Pyruvate <=> (2S,4S)-4-Hydroxy-2,3,4,5-tetrahydrodipicolinate + H2O (R10147, EC 4.3.3.7). Catalysed by 4-hydroxy-tetrahydrodipicolinate synthase: dapA (QWY16_17275).
(2S,4S)-4-Hydroxy-2,3,4,5-tetrahydrodipicolinate => 2,3,4,5-Tetrahydrodipicolinate. 2,3,4,5-Tetrahydrodipicolinate + NAD+ + H2O <=> (2S,4S)-4-Hydroxy-2,3,4,5-tetrahydrodipicolinate + NADH + H+ (R04198, EC 1.17.1.8). Catalysed by 4-hydroxy-tetrahydrodipicolinate reductase: dapB (QWY16_11965).
(2S,4S)-4-Hydroxy-2,3,4,5-tetrahydrodipicolinate => 2,3,4,5-Tetrahydrodipicolinate. 2,3,4,5-Tetrahydrodipicolinate + NADP+ + H2O <=> (2S,4S)-4-Hydroxy-2,3,4,5-tetrahydrodipicolinate + NADPH + H+ (R04199, EC 1.17.1.8). Catalysed by 4-hydroxy-tetrahydrodipicolinate reductase: dapB.

[Other genes on the map]
QWY16_12645: aspartate-semialdehyde dehydrogenase [K00133; EC 1.2.1.11]
